Lysine biosynthesis - Pantoea sp. At-9b
KEGG pathway pao00300
Organism: Pantoea sp. At-9b (Prokaryotes > Bacteria > Enterobacteria > Pantoea)
Genes are placed on KEGG's reference pathway by orthology. The organism may not use every step.
Class: Metabolism > Amino acid metabolism

[Lysine biosynthesis, succinyl-DAP pathway, aspartate => lysine (module M00016, complete in this genome)]
(1) L-Aspartate => 4-Phospho-L-aspartate. ATP + L-Aspartate <=> ADP + 4-Phospho-L-aspartate (R00480, EC 2.7.2.4). Catalysed by aspartate kinase: Pat9b_0238; bifunctional aspartokinase / homoserine dehydrogenase 1: Pat9b_0608; bifunctional aspartokinase / homoserine dehydrogenase 2: Pat9b_3858.
(2) 4-Phospho-L-aspartate => L-Aspartate 4-semialdehyde. L-Aspartate 4-semialdehyde + Orthophosphate + NADP+ <=> 4-Phospho-L-aspartate + NADPH + H+ (R02291, EC 1.2.1.11). Catalysed by aspartate-semialdehyde dehydrogenase: Pat9b_0242.
(3) L-Aspartate 4-semialdehyde => (2S,4S)-4-Hydroxy-2,3,4,5-tetrahydrodipicolinate. L-Aspartate 4-semialdehyde + Pyruvate <=> (2S,4S)-4-Hydroxy-2,3,4,5-tetrahydrodipicolinate + H2O (R10147, EC 4.3.3.7). Catalysed by 4-hydroxy-tetrahydrodipicolinate synthase: Pat9b_0006, Pat9b_0707, Pat9b_1911, Pat9b_2880, Pat9b_4268, Pat9b_4415, Pat9b_5558.
(4) (2S,4S)-4-Hydroxy-2,3,4,5-tetrahydrodipicolinate => 2,3,4,5-Tetrahydrodipicolinate. 2,3,4,5-Tetrahydrodipicolinate + NAD+ + H2O <=> (2S,4S)-4-Hydroxy-2,3,4,5-tetrahydrodipicolinate + NADH + H+ (R04198, EC 1.17.1.8). Catalysed by 4-hydroxy-tetrahydrodipicolinate reductase: Pat9b_0626. Alternatively: 2,3,4,5-Tetrahydrodipicolinate + NADP+ + H2O <=> (2S,4S)-4-Hydroxy-2,3,4,5-tetrahydrodipicolinate + NADPH + H+ (R04199, EC 1.17.1.8). Catalysed by 4-hydroxy-tetrahydrodipicolinate reductase: Pat9b_0626.
(5) 2,3,4,5-Tetrahydrodipicolinate => N-Succinyl-2-L-amino-6-oxoheptanedioate. Succinyl-CoA + 2,3,4,5-Tetrahydrodipicolinate + H2O <=> CoA + N-Succinyl-2-L-amino-6-oxoheptanedioate (R04365, EC 2.3.1.117). Catalysed by 2,3,4,5-tetrahydropyridine-2,6-dicarboxylate N-succinyltransferase: Pat9b_0746.
(6) N-Succinyl-2-L-amino-6-oxoheptanedioate <=> N-Succinyl-LL-2,6-diaminoheptanedioate. N-Succinyl-LL-2,6-diaminoheptanedioate + 2-Oxoglutarate <=> N-Succinyl-2-L-amino-6-oxoheptanedioate + L-Glutamate (R04475, EC 2.6.1.17). Catalysed by acetylornithine/N-succinyldiaminopimelate aminotransferase: Pat9b_3672.
(7) N-Succinyl-LL-2,6-diaminoheptanedioate => LL-2,6-Diaminoheptanedioate. N-Succinyl-LL-2,6-diaminoheptanedioate + H2O <=> Succinate + LL-2,6-Diaminoheptanedioate (R02734, EC 3.5.1.18). Catalysed by succinyl-diaminopimelate desuccinylase: Pat9b_2873, Pat9b_5565.
(8) LL-2,6-Diaminoheptanedioate <=> meso-2,6-Diaminoheptanedioate (R02735, EC 5.1.1.7). Catalysed by diaminopimelate epimerase: Pat9b_0159.
(9) meso-2,6-Diaminoheptanedioate => L-Lysine. meso-2,6-Diaminoheptanedioate <=> L-Lysine + CO2 (R00451, EC 4.1.1.20). Catalysed by diaminopimelate decarboxylase: Pat9b_3160.

[Further reactions]
- meso-2,6-Diaminoheptanedioate => UDP-N-acetylmuramoyl-L-alanyl-gamma-D-glutamyl-meso-2,6-diaminopimelate. ATP + UDP-N-acetylmuramoyl-L-alanyl-D-glutamate + meso-2,6-Diaminoheptanedioate <=> ADP + Orthophosphate + UDP-N-acetylmuramoyl-L-alanyl-gamma-D-glutamyl-meso-2,6-diaminopimelate (R02788, EC 6.3.2.13). Catalysed by UDP-N-acetylmuramoyl-L-alanyl-D-glutamate--2,6-diaminopimelate ligase: Pat9b_0659.
- UDP-N-acetylmuramoyl-L-alanyl-gamma-D-glutamyl-meso-2,6-diaminopimelate => UDP-N-acetylmuramoyl-L-alanyl-D-glutamyl-6-carboxy-L-lysyl-D-alanyl-D-alanine. ATP + UDP-N-acetylmuramoyl-L-alanyl-gamma-D-glutamyl-meso-2,6-diaminopimelate + D-Alanyl-D-alanine <=> ADP + Orthophosphate + UDP-N-acetylmuramoyl-L-alanyl-D-glutamyl-6-carboxy-L-lysyl-D-alanyl-D-alanine (R04617, EC 6.3.2.10). Catalysed by UDP-N-acetylmuramoyl-tripeptide--D-alanyl-D-alanine ligase: Pat9b_0660.
- L-Homoserine <=> L-Aspartate 4-semialdehyde. L-Homoserine + NAD+ <=> L-Aspartate 4-semialdehyde + NADH + H+ (R01773, EC 1.1.1.3). Catalysed by bifunctional aspartokinase / homoserine dehydrogenase 1: Pat9b_0608; bifunctional aspartokinase / homoserine dehydrogenase 2: Pat9b_3858.
- L-Homoserine <=> L-Aspartate 4-semialdehyde. L-Homoserine + NADP+ <=> L-Aspartate 4-semialdehyde + NADPH + H+ (R01775, EC 1.1.1.3). Catalysed by bifunctional aspartokinase / homoserine dehydrogenase 1: Pat9b_0608; bifunctional aspartokinase / homoserine dehydrogenase 2: Pat9b_3858.

[Modules complete in this genome]
- Lysine biosynthesis, succinyl-DAP pathway, aspartate => lysine (M00016)
